Organism: Brachybacterium alimentarium. Proteins placed by automatic annotation (unreviewed entries).

Member: molybdopterin molybdotransferase (EC 2.10.1.1). Genes: CIK66_05665 (A0A2A3YLA7), CIK66_05705 (A0A2A3YLU7)
  adenylyl-molybdopterin + molybdate = Mo-molybdopterin + AMP + H(+) [RHEA:35047]
Member: GTP 3',8-cyclase (EC 4.1.99.22). Genes: moaA (CIK66_05700, A0A2A3YM05)
  GTP + AH2 + S-adenosyl-L-methionine = (8S)-3',8-cyclo-7,8-dihydroguanosine 5'-triphosphate + 5'-deoxyadenosine + L-methionine + A + H(+) [RHEA:49576]

Pathway: molybdopterin biosynthesis (cofactor biosynthesis) in Brachybacterium alimentarium.
